Sulfate assimilation in Thryothorus ludovicianus

Class: Sulfur metabolism. Proteins placed by automatic annotation (unreviewed entries).

Other members. Genes: Papss1 (THRLUD_R13691, A0A7K7YGL7)
